Coenzyme A biosynthesis in Leersia perrieri

Class: Cofactor biosynthesis. Proteins placed by automatic annotation (unreviewed entries).

Sub-pathway: CoA from (R)-pantothenate
Step 1 of 5: pantothenate kinase (EC 2.7.1.33). Genes: LPERR09G13450 (A0A0D9XG06)
  (R)-pantothenate + ATP = (R)-4'-phosphopantothenate + ADP + H(+) [RHEA:16373]
  (R)-4'-phosphopantetheine sulfonate + H2O = (R)-pantetheine sulfonate + phosphate [RHEA:68336]
  (R)-4'-phosphopantetheine + H2O = (R)-pantetheine + phosphate [RHEA:68328]
  (R)-4'-phosphopantothenate + H2O = (R)-pantothenate + phosphate [RHEA:68332]
